Translation factors in Thiomonas intermedia ATCC 15466

Genome GCF_002028405.1 (Betaproteobacteria); 11 of 21 orthologous groups present.

- TufA, Translation elongation factor EF-Tu, a GTPase (COG0050): BVH73_RS06980 (WP_079417354.1, 396 aa)
- Pth, Peptidyl-tRNA hydrolase (COG0193; EC 3.1.1.29): BVH73_RS04320 (WP_079416407.1, 205 aa)
  an N-acyl-L-alpha-aminoacyl-tRNA + H2O = an N-acyl-L-amino acid + a tRNA + H(+)
- PrfA, Protein chain release factor RF1 (COG0216): BVH73_RS10305 (WP_079418399.1, 359 aa)
- Efp, Translation elongation factor P (EF-P)/translation initiation factor 5A (eIF-5A) (COG0231): BVH73_RS00975 (WP_079415298.1, 184 aa)
- Tsf, Translation elongation factor EF-Ts (COG0264): BVH73_RS02430 (WP_079415771.1, 292 aa)
- InfC, Translation initiation factor IF-3 (COG0290): BVH73_RS00225 (WP_079415040.1, 181 aa)
- InfA, Translation initiation factor IF-1 (COG0361): BVH73_RS10375 (WP_013106895.1, 72 aa)
- FusA, Translation elongation factor EF-G, a GTPase (COG0480): BVH73_RS06985 (WP_079417356.1, 701 aa)
- InfB, Translation initiation factor IF-2, a GTPase (COG0532): BVH73_RS14425 (WP_079419807.1, 965 aa)
- PrfB, Protein chain release factor PrfB (COG1186): BVH73_RS13335 (WP_154048498.1, 367 aa)
- PrfC, Peptide chain release factor RF-3 (COG4108): BVH73_RS14595 (WP_079419876.1, 538 aa)
Not found in this genome: SUI1 (COG0023), SUI2 (COG1093), GCD2 (COG1184), eRF1 (COG1503), GCD7 (COG1601), TIF6 (COG1976), EFB1 (COG2092), SelB (COG3276), TEF1 (COG5256), GCD11 (COG5257)
